L-cysteine biosynthesis in Winogradskyella psychrotolerans RS-3

Class: Amino-acid biosynthesis. Proteins placed by automatic annotation (unreviewed entries).

Sub-pathway: L-cysteine from L-serine
Step 2 of 2: cysteine synthase (EC 2.5.1.47). Genes: ADIWIN_3213 (S7X532)
  O-acetyl-L-serine + hydrogen sulfide = L-cysteine + acetate [RHEA:14829]
